Chromatin organisation > post-translational histone modification > histone deacetylation > HD1 histone deacetylase family > class-III histone deacetylase
Zoysia japonica ssp. nagirizaki, MapMan bin assignment (PLAZA 5.0)

Identifier: 12.3.2.1.3
Parent bin: Chromatin organisation > post-translational histone modification > histone deacetylation > HD1 histone deacetylase family

Genes assigned to this bin (1):
- Zjn_sc00069.1.g03050.1.am.mkhc
